MapMan bin: Cellular respiration > oxidative phosphorylation > NADH dehydrogenase complex > module N (electron input) > component NQO1
Species: Spirodela polyrhiza
Database: MapMan bin assignment (PLAZA 5.0)
Identifier: 2.4.1.1.1
Parent bin: Cellular respiration > oxidative phosphorylation > NADH dehydrogenase complex > module N (electron input)

Genes assigned to this bin (1):
- Spipo8G0006700
